Organism: Telluria mixta ACM 1762, genome GCF_029223865.1 (Betaproteobacteria); 10 of 10 orthologous groups of one pathway present.

- PyrB, Asparta (COG0540; Hte carbamoyltransferase, catalytic subunit): P0M04_RS12950 (WP_025511864.1, 321 aa)
- PyrC, Dihydroorotase (COG0418; EC 3.5.2.3): P0M04_RS10820 (WP_259450492.1, 349 aa)
- AllB, Dihydroorotase (COG0044; EC 3.5.2.3): P0M04_RS02915 (WP_259448843.1, 462 aa), P0M04_RS12955 (WP_259449675.1, 427 aa)
- PyrD, Dihydroorotate dehydrogenase (COG0167; EC 1.3.5.2): P0M04_RS02925 (WP_259448841.1, 424 aa), P0M04_RS14810 (WP_259450011.1, 347 aa)
- PyrE, Orotate phosphoribosyltransferase (COG0461; EC 2.4.2.10): P0M04_RS04680 (WP_259449133.1, 218 aa)
- PyrF, Orotidine-5'-phosphate decarboxylase (COG0284; EC 4.1.1.23): P0M04_RS01315 (WP_259449120.1, 273 aa)
- Adk, Adenylate kinase (COG0563; EC 2.7.4.3): P0M04_RS00545 (WP_259452420.1, 218 aa)
- PyrH, Uridylate kinase (COG0528; EC 2.7.4.22): P0M04_RS21745 (WP_105375943.1, 238 aa)
- Ndk, Nucleoside diphosphate kinase (COG0105; EC 2.7.4.6): P0M04_RS17480 (WP_047824070.1, 141 aa)
- PyrG, CTP synthase (UTP-ammonia lyase) (COG0504; EC 6.3.4.2): P0M04_RS16095 (WP_259451561.1, 559 aa)

Pathway or system: Pyrimidine biosynthesis.
